Photosynthesis > photophosphorylation > photosystem I > assembly and maintenance > assembly factor (PPD1)
Davidia involucrata, MapMan bin assignment (PLAZA 5.0)

Identifier: 1.1.4.3.2
Parent bin: Photosynthesis > photophosphorylation > photosystem I > assembly and maintenance

Genes assigned to this bin (1):
- Dinv30914
